L-histidine biosynthesis in Nocardia nova SH22a

Class: Amino-acid biosynthesis. Proteins placed by automatic annotation (unreviewed entries).

Sub-pathway: L-histidine from 5-phospho-alpha-D-ribose 1-diphosphate
Step 1 of 9: ATP phosphoribosyltransferase (EC 2.4.2.17). Genes: hisG (NONO_c33910, W5TGP5)
  1-(5-phospho-beta-D-ribosyl)-ATP + diphosphate = 5-phospho-alpha-D-ribose 1-diphosphate + ATP [RHEA:18473]
Step 2 of 9: phosphoribosyl-ATP diphosphatase (EC 3.6.1.31). Genes: hisE (NONO_c33900, W5TG42)
  1-(5-phospho-beta-D-ribosyl)-ATP + H2O = 1-(5-phospho-beta-D-ribosyl)-5'-AMP + diphosphate + H(+) [RHEA:22828]
Step 3 of 9: phosphoribosyl-AMP cyclohydrolase (EC 3.5.4.19); phosphoribosyl-ATP diphosphatase (EC 3.6.1.31). Genes: hisI (NONO_c24440, W5TD31)
  1-(5-phospho-beta-D-ribosyl)-5'-AMP + H2O = 1-(5-phospho-beta-D-ribosyl)-5-[(5-phospho-beta-D-ribosylamino)methylideneamino]imidazole-4-carboxamide [RHEA:20049]
  1-(5-phospho-beta-D-ribosyl)-ATP + H2O = 1-(5-phospho-beta-D-ribosyl)-5'-AMP + diphosphate + H(+) [RHEA:22828]
Step 4 of 9: 1-(5-phosphoribosyl)-5-[(5-phosphoribosylamino)methylideneamino]imidazole-4-carboxamide isomerase (EC 5.3.1.16). Genes: hisA (NONO_c24410, W5TDB9)
  1-(5-phospho-beta-D-ribosyl)-5-[(5-phospho-beta-D-ribosylamino)methylideneamino]imidazole-4-carboxamide = 5-[(5-phospho-1-deoxy-D-ribulos-1-ylimino)methylamino]-1-(5-phospho-beta-D-ribosyl)imidazole-4-carboxamide [RHEA:15469]
Step 5 of 9: imidazole glycerol-phosphate synthase (EC 4.3.2.10). Genes: hisF (NONO_c24430, W5TDI7)
  5-[(5-phospho-1-deoxy-D-ribulos-1-ylimino)methylamino]-1-(5-phospho-beta-D-ribosyl)imidazole-4-carboxamide + L-glutamine = D-erythro-1-(imidazol-4-yl)glycerol 3-phosphate + 5-amino-1-(5-phospho-beta-D-ribosyl)imidazole-4-carboxamide + L-glutamate + H(+) [RHEA:24793]
Step 5 of 9: imidazole glycerol-phosphate synthase (EC 4.3.2.10); glutaminase (EC 3.5.1.2). Genes: hisH (NONO_c24390, W5TD26)
  5-[(5-phospho-1-deoxy-D-ribulos-1-ylimino)methylamino]-1-(5-phospho-beta-D-ribosyl)imidazole-4-carboxamide + L-glutamine = D-erythro-1-(imidazol-4-yl)glycerol 3-phosphate + 5-amino-1-(5-phospho-beta-D-ribosyl)imidazole-4-carboxamide + L-glutamate + H(+) [RHEA:24793]
  L-glutamine + H2O = L-glutamate + NH4(+) [RHEA:15889]
Step 6 of 9: imidazoleglycerol-phosphate dehydratase (EC 4.2.1.19). Genes: hisB (NONO_c24380, W5TDI0)
  D-erythro-1-(imidazol-4-yl)glycerol 3-phosphate = 3-(imidazol-4-yl)-2-oxopropyl phosphate + H2O [RHEA:11040]
Step 7 of 9: histidinol-phosphate transaminase (EC 2.6.1.9). Genes: hisC (NONO_c24370, W5TDZ4)
  L-histidinol phosphate + 2-oxoglutarate = 3-(imidazol-4-yl)-2-oxopropyl phosphate + L-glutamate [RHEA:23744]
Step 8 of 9: histidinol-phosphatase (EC 3.1.3.15). Genes: hisN (NONO_c16720, W5TBY6)
  L-histidinol phosphate + H2O = L-histidinol + phosphate [RHEA:14465]
Step 9 of 9: histidinol dehydrogenase (EC 1.1.1.23). Genes: hisD (NONO_c24360, W5TDB3)
  L-histidinol + 2 NAD(+) + H2O = L-histidine + 2 NADH + 3 H(+) [RHEA:20641]
